Organism: Arabidopsis thaliana
Source: MapMan bin assignment (Mercator4 X4, Ensembl Plants 39)

Phase (13):
AT1G64190, AT3G02360, AT5G41670, EMB2024, G6PD2, G6PD3, G6PD4, G6PD5, G6PD6, PGL1, PGL2, PGL4, PGL5

Phase (5):
- AT1G63290 (Aldolase-type TIM barrel family protein)
- AT2G45290 (Transketolase)
- AT3G01850 (Aldolase-type TIM barrel family protein)
- AT3G60750 (Transketolase)
- RSW10 (Ribose 5-phosphate isomerase, type A protein)

MapMan bin: Carbohydrate metabolism > oxidative pentose phosphate pathway
Identifier: 3.10
Parent bin: Carbohydrate metabolism
Child terms with annotated genes: Carbohydrate metabolism > oxidative pentose phosphate pathway > oxidative phase (13); Carbohydrate metabolism > oxidative pentose phosphate pathway > non-oxidative phase (5)
